Organism: Heterocephalus glaber
Source: Rat Genome Database Pathway Ontology annotations
Evidence codes: ISO sequence orthology

Genes annotated directly: ISO from SMPDB (15):
Abcc3, Dnajb11, Erp29, Hsp90b1, Hspa5, Hyou1, Mpo, Pdia2, Pdia4, Pdia6, Ppib, Ptgs1, Ptgs2, Sdf2l1, Top2b

Pathway: etoposide pharmacokinetics pathway
The pathway of processing - absorption, distribution, metabolism or elimination - of etoposide. Genetic variations can result in changes in the availability of the drug.
Identifier: PW:0002345
Parent terms: is a etoposide drug pathway
